One subsystem of EMBL GEMs Nocardia jejuensis NBRC 103114, a genome-scale metabolic model of Nocardia jejuensis NBRC 103114: 3 reactions.
The model file names no subsystems; reactions are grouped by the subsystem or pathway that their identifiers have in BiGG, VMH, KEGG or MetaCyc, so a group may be only a fragment of its pathway.

1. Galactose 1 phosphate uridylyltransferase, EC 2.7.7.64
   Alpha-D-Galactose 1-phosphate + H+ + UTP ⇌ Diphosphate + UDPgalactose  (cytosol)

2. Beta-glucuronidase (tryptophanyl)
   H2O + Tryptophanyl-beta-D-glucuronide → D-Glucuronate + H+ + L-Tryptophan  (cytosol)

3. Glucuronosyltransferase (tryptophanyl)
   L-Tryptophan + UDP-D-glucuronate ⇌ UDP + Tryptophanyl-beta-D-glucuronide  (cytosol)

Subsystem: Galactose metabolism